Sobic.003G379000 targets (part 1 of 2)
Sorghum bicolor, PlantRegMap

Method: promoter scan with the factor's binding motif, no further support

Genes with the motif in their promoter (2094):
Sobic.001G000200, Sobic.001G002600, Sobic.001G003400, Sobic.001G005200, Sobic.001G007100, Sobic.001G009900, Sobic.001G010100, Sobic.001G010600, Sobic.001G010800, Sobic.001G011800, Sobic.001G012100, Sobic.001G014300, Sobic.001G018500, Sobic.001G019000, Sobic.001G021000, Sobic.001G022800, Sobic.001G027600, Sobic.001G028500, Sobic.001G028600, Sobic.001G030800, Sobic.001G032000, Sobic.001G032400, Sobic.001G032550, Sobic.001G032900, Sobic.001G033100,
Sobic.001G033200, Sobic.001G034700, Sobic.001G037200, Sobic.001G038100, Sobic.001G039000, Sobic.001G039300, Sobic.001G041600, Sobic.001G042800, Sobic.001G043800, Sobic.001G047000, Sobic.001G047500, Sobic.001G050650, Sobic.001G050800, Sobic.001G056400, Sobic.001G056900, Sobic.001G059150, Sobic.001G063000, Sobic.001G064000, Sobic.001G065000, Sobic.001G067100, Sobic.001G069200, Sobic.001G070401, Sobic.001G071700, Sobic.001G072000, Sobic.001G072300,
Sobic.001G073600, Sobic.001G075600, Sobic.001G075700, Sobic.001G077100, Sobic.001G077300, Sobic.001G079000, Sobic.001G081450, Sobic.001G084000, Sobic.001G084700, Sobic.001G084900, Sobic.001G085000, Sobic.001G088450, Sobic.001G089500, Sobic.001G089600, Sobic.001G090200, Sobic.001G091400, Sobic.001G092500, Sobic.001G097200, Sobic.001G099700, Sobic.001G102700, Sobic.001G103900, Sobic.001G104300, Sobic.001G105600, Sobic.001G105900, Sobic.001G106800,
Sobic.001G107300, Sobic.001G112400, Sobic.001G112500, Sobic.001G113700, Sobic.001G114000, Sobic.001G114200, Sobic.001G115100, Sobic.001G118400, Sobic.001G122000, Sobic.001G125500, Sobic.001G127800, Sobic.001G130100, Sobic.001G130400, Sobic.001G133300, Sobic.001G137500, Sobic.001G141366, Sobic.001G141600, Sobic.001G142000, Sobic.001G144150, Sobic.001G146000, Sobic.001G146500, Sobic.001G149600, Sobic.001G154700, Sobic.001G157300, Sobic.001G165801,
Sobic.001G166600, Sobic.001G167701, Sobic.001G168100, Sobic.001G169000, Sobic.001G169950, Sobic.001G172800, Sobic.001G173900, Sobic.001G174150, Sobic.001G175600, Sobic.001G177700, Sobic.001G178300, Sobic.001G178500, Sobic.001G179400, Sobic.001G179900, Sobic.001G181900, Sobic.001G183100, Sobic.001G184950, Sobic.001G186100, Sobic.001G189700, Sobic.001G191300, Sobic.001G192250, Sobic.001G192300, Sobic.001G193200, Sobic.001G194500, Sobic.001G196100,
Sobic.001G196700, Sobic.001G197050, Sobic.001G198200, Sobic.001G198400, Sobic.001G198500, Sobic.001G200200, Sobic.001G202700, Sobic.001G203400, Sobic.001G203900, Sobic.001G205100, Sobic.001G205950, Sobic.001G207100, Sobic.001G209550, Sobic.001G210101, Sobic.001G210200, Sobic.001G213300, Sobic.001G215201, Sobic.001G217300, Sobic.001G217700, Sobic.001G218200, Sobic.001G218400, Sobic.001G222100, Sobic.001G222550, Sobic.001G223000, Sobic.001G223100,
Sobic.001G227000, Sobic.001G227700, Sobic.001G227850, Sobic.001G228300, Sobic.001G233100, Sobic.001G236950, Sobic.001G242000, Sobic.001G244300, Sobic.001G245400, Sobic.001G246001, Sobic.001G253501, Sobic.001G256300, Sobic.001G256400, Sobic.001G257650, Sobic.001G259850, Sobic.001G261408, Sobic.001G261412, Sobic.001G261569, Sobic.001G261597, Sobic.001G262301, Sobic.001G264100, Sobic.001G264700, Sobic.001G278400, Sobic.001G278700, Sobic.001G279500,
Sobic.001G280400, Sobic.001G281201, Sobic.001G282000, Sobic.001G282100, Sobic.001G282300, Sobic.001G284700, Sobic.001G285300, Sobic.001G286600, Sobic.001G287400, Sobic.001G287600, Sobic.001G288100, Sobic.001G288400, Sobic.001G291400, Sobic.001G292100, Sobic.001G294500, Sobic.001G295900, Sobic.001G298100, Sobic.001G301700, Sobic.001G305600, Sobic.001G306101, Sobic.001G307500, Sobic.001G308450, Sobic.001G309100, Sobic.001G311100, Sobic.001G313600,
Sobic.001G313700, Sobic.001G319500, Sobic.001G322200, Sobic.001G323701, Sobic.001G323900, Sobic.001G324900, Sobic.001G326300, Sobic.001G327800, Sobic.001G331900, Sobic.001G335000, Sobic.001G339801, Sobic.001G339900, Sobic.001G340200, Sobic.001G342400, Sobic.001G344450, Sobic.001G346000, Sobic.001G349400, Sobic.001G351000, Sobic.001G352666, Sobic.001G354000, Sobic.001G362001, Sobic.001G363000, Sobic.001G364200, Sobic.001G364300, Sobic.001G368600,
Sobic.001G368700, Sobic.001G370200, Sobic.001G372100, Sobic.001G378001, Sobic.001G379800, Sobic.001G380100, Sobic.001G384200, Sobic.001G388600, Sobic.001G388700, Sobic.001G389000, Sobic.001G390000, Sobic.001G393500, Sobic.001G394400, Sobic.001G397500, Sobic.001G397800, Sobic.001G400500, Sobic.001G404600, Sobic.001G407100, Sobic.001G409200, Sobic.001G414200, Sobic.001G414400, Sobic.001G414650, Sobic.001G415700, Sobic.001G417500, Sobic.001G420100,
Sobic.001G420150, Sobic.001G420500, Sobic.001G422001, Sobic.001G422300, Sobic.001G423000, Sobic.001G423300, Sobic.001G424300, Sobic.001G424400, Sobic.001G426300, Sobic.001G426400, Sobic.001G426800, Sobic.001G429600, Sobic.001G430400, Sobic.001G431700, Sobic.001G432550, Sobic.001G432600, Sobic.001G432700, Sobic.001G436800, Sobic.001G438100, Sobic.001G440000, Sobic.001G440300, Sobic.001G441200, Sobic.001G443700, Sobic.001G446000, Sobic.001G446100,
Sobic.001G451150, Sobic.001G454800, Sobic.001G456200, Sobic.001G460000, Sobic.001G465800, Sobic.001G469150, Sobic.001G472732, Sobic.001G474900, Sobic.001G476201, Sobic.001G477300, Sobic.001G477350, Sobic.001G477800, Sobic.001G478500, Sobic.001G479500, Sobic.001G481000, Sobic.001G481900, Sobic.001G482800, Sobic.001G482900, Sobic.001G484400, Sobic.001G485901, Sobic.001G487250, Sobic.001G488950, Sobic.001G491000, Sobic.001G493400, Sobic.001G494300,
Sobic.001G495100, Sobic.001G498033, Sobic.001G498400, Sobic.001G506700, Sobic.001G506800, Sobic.001G507933, Sobic.001G510100, Sobic.001G510200, Sobic.001G513000, Sobic.001G513800, Sobic.001G519800, Sobic.001G523150, Sobic.001G523400, Sobic.001G524100, Sobic.001G526600, Sobic.001G528900, Sobic.001G531600, Sobic.001G534900, Sobic.001G536600, Sobic.001G536700, Sobic.001G538000, Sobic.001G538100, Sobic.001G540000, Sobic.001G544500, Sobic.002G001000,
Sobic.002G004200, Sobic.002G004500, Sobic.002G004700, Sobic.002G004800, Sobic.002G005300, Sobic.002G005700, Sobic.002G006200, Sobic.002G006300, Sobic.002G007250, Sobic.002G009300, Sobic.002G010800, Sobic.002G011200, Sobic.002G011300, Sobic.002G012300, Sobic.002G013550, Sobic.002G013600, Sobic.002G016500, Sobic.002G017100, Sobic.002G017900, Sobic.002G020900, Sobic.002G021000, Sobic.002G021500, Sobic.002G022600, Sobic.002G022700, Sobic.002G024400,
Sobic.002G024650, Sobic.002G027600, Sobic.002G028000, Sobic.002G029100, Sobic.002G033400, Sobic.002G034100, Sobic.002G035700, Sobic.002G036300, Sobic.002G038200, Sobic.002G039700, Sobic.002G040700, Sobic.002G041400, Sobic.002G042000, Sobic.002G042700, Sobic.002G047333, Sobic.002G048501, Sobic.002G049200, Sobic.002G049300, Sobic.002G050700, Sobic.002G051200, Sobic.002G051500, Sobic.002G051800, Sobic.002G054600, Sobic.002G055400, Sobic.002G057200,
Sobic.002G058900, Sobic.002G061300, Sobic.002G063600, Sobic.002G064500, Sobic.002G067050, Sobic.002G068300, Sobic.002G070700, Sobic.002G072200, Sobic.002G072400, Sobic.002G074700, Sobic.002G077100, Sobic.002G078400, Sobic.002G079801, Sobic.002G080150, Sobic.002G081900, Sobic.002G082100, Sobic.002G082500, Sobic.002G084400, Sobic.002G084500, Sobic.002G086500, Sobic.002G088800, Sobic.002G091900, Sobic.002G092901, Sobic.002G094100, Sobic.002G094600,
Sobic.002G094700, Sobic.002G098000, Sobic.002G099000, Sobic.002G099800, Sobic.002G100600, Sobic.002G102300, Sobic.002G105200, Sobic.002G106900, Sobic.002G109900, Sobic.002G113033, Sobic.002G117000, Sobic.002G122600, Sobic.002G125400, Sobic.002G126200, Sobic.002G130000, Sobic.002G131900, Sobic.002G134001, Sobic.002G137100, Sobic.002G143200, Sobic.002G143766, Sobic.002G144732, Sobic.002G145000, Sobic.002G145101, Sobic.002G145400, Sobic.002G147466,
Sobic.002G148232, Sobic.002G151700, Sobic.002G152900, Sobic.002G153200, Sobic.002G154551, Sobic.002G158401, Sobic.002G158600, Sobic.002G159000, Sobic.002G161000, Sobic.002G163700, Sobic.002G164300, Sobic.002G170666, Sobic.002G170820, Sobic.002G171001, Sobic.002G171200, Sobic.002G173700, Sobic.002G179200, Sobic.002G179900, Sobic.002G181066, Sobic.002G182000, Sobic.002G182400, Sobic.002G182500, Sobic.002G182800, Sobic.002G183400, Sobic.002G186500,
Sobic.002G187100, Sobic.002G189350, Sobic.002G190400, Sobic.002G194650, Sobic.002G195900, Sobic.002G196200, Sobic.002G197000, Sobic.002G197200, Sobic.002G199100, Sobic.002G200000, Sobic.002G201800, Sobic.002G202050, Sobic.002G203600, Sobic.002G204200, Sobic.002G205000, Sobic.002G208200, Sobic.002G208850, Sobic.002G209900, Sobic.002G214600, Sobic.002G217133, Sobic.002G219300, Sobic.002G219900, Sobic.002G220200, Sobic.002G222800, Sobic.002G226900,
Sobic.002G227900, Sobic.002G229250, Sobic.002G230000, Sobic.002G231900, Sobic.002G232900, Sobic.002G233700, Sobic.002G237000, Sobic.002G238000, Sobic.002G242000, Sobic.002G245000, Sobic.002G245800, Sobic.002G248100, Sobic.002G248201, Sobic.002G249500, Sobic.002G252600, Sobic.002G255400, Sobic.002G255600, Sobic.002G255901, Sobic.002G256200, Sobic.002G256250, Sobic.002G257400, Sobic.002G259532, Sobic.002G261400, Sobic.002G263900, Sobic.002G266300,
Sobic.002G266900, Sobic.002G267000, Sobic.002G267400, Sobic.002G268400, Sobic.002G272000, Sobic.002G272100, Sobic.002G273100, Sobic.002G273200, Sobic.002G274100, Sobic.002G278800, Sobic.002G281700, Sobic.002G282400, Sobic.002G282600, Sobic.002G288100, Sobic.002G289350, Sobic.002G290100, Sobic.002G290500, Sobic.002G291700, Sobic.002G292700, Sobic.002G293500, Sobic.002G293900, Sobic.002G297900, Sobic.002G299000, Sobic.002G299200, Sobic.002G300850,
Sobic.002G303800, Sobic.002G306500, Sobic.002G306600, Sobic.002G309400, Sobic.002G310600, Sobic.002G311200, Sobic.002G311700, Sobic.002G312900, Sobic.002G313300, Sobic.002G313850, Sobic.002G314900, Sobic.002G316700, Sobic.002G318000, Sobic.002G321400, Sobic.002G322400, Sobic.002G323700, Sobic.002G323800, Sobic.002G325600, Sobic.002G328900, Sobic.002G330100, Sobic.002G332500, Sobic.002G336100, Sobic.002G337700, Sobic.002G339200, Sobic.002G339400,
Sobic.002G340000, Sobic.002G344100, Sobic.002G344201, Sobic.002G344600, Sobic.002G346600, Sobic.002G347200, Sobic.002G354400, Sobic.002G355300, Sobic.002G355500, Sobic.002G355600, Sobic.002G356000, Sobic.002G356400, Sobic.002G357700, Sobic.002G358000, Sobic.002G358800, Sobic.002G362600, Sobic.002G362800, Sobic.002G363466, Sobic.002G364700, Sobic.002G368700, Sobic.002G368901, Sobic.002G370150, Sobic.002G370200, Sobic.002G370500, Sobic.002G372400,
Sobic.002G373800, Sobic.002G375000, Sobic.002G376100, Sobic.002G376600, Sobic.002G377501, Sobic.002G379750, Sobic.002G380300, Sobic.002G380800, Sobic.002G383300, Sobic.002G384400, Sobic.002G386300, Sobic.002G387200, Sobic.002G388000, Sobic.002G388100, Sobic.002G392400, Sobic.002G401566, Sobic.002G401800, Sobic.002G403600, Sobic.002G408100, Sobic.002G408600, Sobic.002G409600, Sobic.002G413800, Sobic.002G414400, Sobic.002G415300, Sobic.002G415400,
Sobic.002G415500, Sobic.002G417101, Sobic.002G418200, Sobic.002G418400, Sobic.002G419000, Sobic.002G422100, Sobic.002G424900, Sobic.002G425600, Sobic.002G425700, Sobic.002G426900, Sobic.002G427100, Sobic.002G428100, Sobic.002G428700, Sobic.002G429000, Sobic.002G429300, Sobic.002G430100, Sobic.002G431200, Sobic.002G431400, Sobic.003G001901, Sobic.003G005000, Sobic.003G005400, Sobic.003G006000, Sobic.003G006100, Sobic.003G010300, Sobic.003G011000,
Sobic.003G016000, Sobic.003G016800, Sobic.003G017601, Sobic.003G018000, Sobic.003G020600, Sobic.003G021100, Sobic.003G021600, Sobic.003G024100, Sobic.003G024900, Sobic.003G027100, Sobic.003G029350, Sobic.003G029700, Sobic.003G030300, Sobic.003G031600, Sobic.003G032200, Sobic.003G033400, Sobic.003G036800, Sobic.003G037900, Sobic.003G039700, Sobic.003G040200, Sobic.003G040300, Sobic.003G040600, Sobic.003G041500, Sobic.003G043700, Sobic.003G044300,
Sobic.003G045000, Sobic.003G045501, Sobic.003G046200, Sobic.003G047450, Sobic.003G047900, Sobic.003G052400, Sobic.003G053600, Sobic.003G055800, Sobic.003G056600, Sobic.003G059200, Sobic.003G060500, Sobic.003G061850, Sobic.003G064100, Sobic.003G064500, Sobic.003G064700, Sobic.003G068300, Sobic.003G069100, Sobic.003G069750, Sobic.003G070600, Sobic.003G070800, Sobic.003G071300, Sobic.003G071700, Sobic.003G072700, Sobic.003G073800, Sobic.003G074300,
Sobic.003G077100, Sobic.003G079725, Sobic.003G079775, Sobic.003G086000, Sobic.003G087000, Sobic.003G088700, Sobic.003G091500, Sobic.003G093300, Sobic.003G094800, Sobic.003G095150, Sobic.003G097000, Sobic.003G097100, Sobic.003G097200, Sobic.003G098700, Sobic.003G099400, Sobic.003G102200, Sobic.003G104000, Sobic.003G105700, Sobic.003G105900, Sobic.003G106000, Sobic.003G106400, Sobic.003G106600, Sobic.003G109100, Sobic.003G109600, Sobic.003G110700,
Sobic.003G112800, Sobic.003G113900, Sobic.003G114000, Sobic.003G114100, Sobic.003G121200, Sobic.003G121300, Sobic.003G121800, Sobic.003G123100, Sobic.003G124800, Sobic.003G125100, Sobic.003G128575, Sobic.003G128900, Sobic.003G129200, Sobic.003G129300, Sobic.003G129700, Sobic.003G131800, Sobic.003G133450, Sobic.003G133900, Sobic.003G135700, Sobic.003G141800, Sobic.003G142200, Sobic.003G144400, Sobic.003G145500, Sobic.003G146400, Sobic.003G147100,
Sobic.003G151000, Sobic.003G151600, Sobic.003G153500, Sobic.003G157300, Sobic.003G159850, Sobic.003G160433, Sobic.003G161800, Sobic.003G164500, Sobic.003G165401, Sobic.003G166875, Sobic.003G170032, Sobic.003G173600, Sobic.003G174850, Sobic.003G178400, Sobic.003G179000, Sobic.003G179201, Sobic.003G179700, Sobic.003G184400, Sobic.003G185250, Sobic.003G185400, Sobic.003G187000, Sobic.003G187500, Sobic.003G187800, Sobic.003G189000, Sobic.003G189100,
Sobic.003G190200, Sobic.003G190600, Sobic.003G195000, Sobic.003G195300, Sobic.003G195600, Sobic.003G195700, Sobic.003G197400, Sobic.003G197500, Sobic.003G199500, Sobic.003G200700, Sobic.003G201900, Sobic.003G202300, Sobic.003G204100, Sobic.003G205000, Sobic.003G205200, Sobic.003G205801, Sobic.003G207800, Sobic.003G209600, Sobic.003G211233, Sobic.003G218500, Sobic.003G219400, Sobic.003G221500, Sobic.003G222500, Sobic.003G223300, Sobic.003G223500,
Sobic.003G232400, Sobic.003G233700, Sobic.003G238900, Sobic.003G239800, Sobic.003G240800, Sobic.003G241050, Sobic.003G247700, Sobic.003G248000, Sobic.003G250220, Sobic.003G251100, Sobic.003G253000, Sobic.003G254600, Sobic.003G254800, Sobic.003G254900, Sobic.003G257800, Sobic.003G258000, Sobic.003G258500, Sobic.003G258600, Sobic.003G260000, Sobic.003G260700, Sobic.003G262400, Sobic.003G265400, Sobic.003G266400, Sobic.003G268800, Sobic.003G269300,
Sobic.003G271800, Sobic.003G272500, Sobic.003G273300, Sobic.003G273500, Sobic.003G274400, Sobic.003G274500, Sobic.003G275600, Sobic.003G276500, Sobic.003G280800, Sobic.003G281300, Sobic.003G281700, Sobic.003G282700, Sobic.003G285101, Sobic.003G286300, Sobic.003G286600, Sobic.003G288300, Sobic.003G289700, Sobic.003G290300, Sobic.003G294000, Sobic.003G294900, Sobic.003G295050, Sobic.003G295800, Sobic.003G296100, Sobic.003G297200, Sobic.003G298100,
Sobic.003G299200, Sobic.003G300000, Sobic.003G301300, Sobic.003G303000, Sobic.003G305000, Sobic.003G306500, Sobic.003G306700, Sobic.003G307500, Sobic.003G309050, Sobic.003G311000, Sobic.003G311200, Sobic.003G312400, Sobic.003G312500, Sobic.003G313300, Sobic.003G315332, Sobic.003G316400, Sobic.003G322000, Sobic.003G328700, Sobic.003G329600, Sobic.003G330000, Sobic.003G334900, Sobic.003G335601, Sobic.003G336100, Sobic.003G337600, Sobic.003G338000,
Sobic.003G338600, Sobic.003G339200, Sobic.003G340700, Sobic.003G347560, Sobic.003G348000, Sobic.003G349300, Sobic.003G351000, Sobic.003G354500, Sobic.003G357900, Sobic.003G358500, Sobic.003G360300, Sobic.003G365200, Sobic.003G368150, Sobic.003G369566, Sobic.003G370900, Sobic.003G374600, Sobic.003G377600, Sobic.003G379100, Sobic.003G383200, Sobic.003G386100, Sobic.003G386300, Sobic.003G387200, Sobic.003G387900, Sobic.003G389150, Sobic.003G389700,
Sobic.003G392200, Sobic.003G393800, Sobic.003G394900, Sobic.003G397100, Sobic.003G397500, Sobic.003G398900, Sobic.003G399000, Sobic.003G400200, Sobic.003G401000, Sobic.003G403000, Sobic.003G406300, Sobic.003G407900, Sobic.003G408500, Sobic.003G409800, Sobic.003G411900, Sobic.003G413000, Sobic.003G415200, Sobic.003G415600, Sobic.003G420000, Sobic.003G420700, Sobic.003G422100, Sobic.003G423000, Sobic.003G426750, Sobic.003G432300, Sobic.003G433100,
Sobic.003G434300, Sobic.003G434900, Sobic.003G436200, Sobic.003G437001, Sobic.003G438200, Sobic.003G438600, Sobic.003G439501, Sobic.003G442601, Sobic.003G444600, Sobic.004G002800, Sobic.004G003000, Sobic.004G003600, Sobic.004G006500, Sobic.004G007500, Sobic.004G007600, Sobic.004G007850, Sobic.004G010151, Sobic.004G010700, Sobic.004G013500, Sobic.004G013900, Sobic.004G014000, Sobic.004G015550, Sobic.004G015600, Sobic.004G015900, Sobic.004G016400,
Sobic.004G017300, Sobic.004G018300, Sobic.004G021100, Sobic.004G022366, Sobic.004G023100, Sobic.004G023400, Sobic.004G023500, Sobic.004G024000, Sobic.004G025700, Sobic.004G026100, Sobic.004G027000, Sobic.004G028400, Sobic.004G031700, Sobic.004G032900, Sobic.004G033500, Sobic.004G035700, Sobic.004G036600, Sobic.004G038100, Sobic.004G041900, Sobic.004G045632, Sobic.004G048000, Sobic.004G049500, Sobic.004G049700, Sobic.004G050000, Sobic.004G051200,
Sobic.004G053000, Sobic.004G053500, Sobic.004G053800, Sobic.004G055300, Sobic.004G057000, Sobic.004G060700, Sobic.004G060900, Sobic.004G064100, Sobic.004G065700, Sobic.004G066800, Sobic.004G067100, Sobic.004G069100, Sobic.004G070600, Sobic.004G070700, Sobic.004G071500, Sobic.004G076732, Sobic.004G077900, Sobic.004G078000, Sobic.004G080600, Sobic.004G080700, Sobic.004G081000, Sobic.004G082800, Sobic.004G083000, Sobic.004G083250, Sobic.004G084300,
Sobic.004G085900, Sobic.004G087100, Sobic.004G087366, Sobic.004G088900, Sobic.004G089500, Sobic.004G091900, Sobic.004G092600, Sobic.004G092800, Sobic.004G092950, Sobic.004G095100, Sobic.004G095800, Sobic.004G096400, Sobic.004G098200, Sobic.004G099100, Sobic.004G100600, Sobic.004G106800, Sobic.004G107700, Sobic.004G108300, Sobic.004G110700, Sobic.004G111200, Sobic.004G112300, Sobic.004G112500, Sobic.004G113100, Sobic.004G117000, Sobic.004G117950,
Sobic.004G118700, Sobic.004G119200, Sobic.004G123400, Sobic.004G125200, Sobic.004G125700, Sobic.004G131040, Sobic.004G132400, Sobic.004G133301, Sobic.004G136300, Sobic.004G136366, Sobic.004G136600, Sobic.004G138800, Sobic.004G141000, Sobic.004G141800, Sobic.004G144500, Sobic.004G144800, Sobic.004G146500, Sobic.004G148200, Sobic.004G150200, Sobic.004G152700, Sobic.004G152900, Sobic.004G153000, Sobic.004G153100, Sobic.004G155700, Sobic.004G155800,
Sobic.004G158300, Sobic.004G160750, Sobic.004G165200, Sobic.004G167400, Sobic.004G170800, Sobic.004G171800, Sobic.004G179300, Sobic.004G179600, Sobic.004G180600, Sobic.004G180950, Sobic.004G184900, Sobic.004G187100, Sobic.004G187300, Sobic.004G189900, Sobic.004G190200, Sobic.004G192800, Sobic.004G193700, Sobic.004G195900, Sobic.004G196101, Sobic.004G200501, Sobic.004G200866, Sobic.004G203400, Sobic.004G204400, Sobic.004G207400, Sobic.004G208100
